Heme O biosynthesis in Acetobacter okinawensis

Class: Porphyrin-containing compound metabolism. Proteins placed by automatic annotation (unreviewed entries).

Sub-pathway: heme O from protoheme
Step 1 of 1: heme o synthase (EC 2.5.1.141). Genes: ctaB (HK26_00310, A0A252BYQ3)
  heme b + (2E,6E)-farnesyl diphosphate + H2O = Fe(II)-heme o + diphosphate [RHEA:28070]
